Organism: Mycobacterium angelicum. Proteins placed by automatic annotation (unreviewed entries).

Sub-pathway: L-valine from pyruvate
Step 1 of 4: acetolactate synthase (EC 2.2.1.6). Genes: BST12_28125 (A0A1W9Z8S9), BST12_26290 (A0A1W9ZAW6), BST12_25615 (A0A1W9ZCB0), BST12_21930 (A0A1W9ZHK1), BST12_05925 (A0A1X0A2K9), BST12_05920 (A0A1X0A3L8), BST12_02195 (A0A1X0A848), BST12_00380 (A0A1X0A8H9)
  2 pyruvate + H(+) = (2S)-2-acetolactate + CO2 [RHEA:25249]
Step 2 of 4: ketol-acid reductoisomerase (NADP(+)) (EC 1.1.1.86); ketol-acid reductoisomerase [NAD(P)(+)] (EC 1.1.1.383). Genes: ilvC (BST12_05930, A0A1X0A367)
  (2R)-2,3-dihydroxy-3-methylbutanoate + NADP(+) = (2S)-2-acetolactate + NADPH + H(+) [RHEA:22068]
  (2R,3R)-2,3-dihydroxy-3-methylpentanoate + NADP(+) = (S)-2-ethyl-2-hydroxy-3-oxobutanoate + NADPH + H(+) [RHEA:13493]
Step 3 of 4: dihydroxy-acid dehydratase (EC 4.2.1.9). Genes: ilvD (BST12_22145, A0A1W9ZHH1)
  (2R)-2,3-dihydroxy-3-methylbutanoate = 3-methyl-2-oxobutanoate + H2O [RHEA:24809]
  (2R,3R)-2,3-dihydroxy-3-methylpentanoate = (S)-3-methyl-2-oxopentanoate + H2O [RHEA:27694]
Step 4 of 4: branched-chain-amino-acid transaminase (EC 2.6.1.42). Genes: BST12_12875 (A0A1W9ZU00)
  L-isoleucine + 2-oxoglutarate = (S)-3-methyl-2-oxopentanoate + L-glutamate [RHEA:24801]
  L-leucine + 2-oxoglutarate = 4-methyl-2-oxopentanoate + L-glutamate [RHEA:18321]
  L-valine + 2-oxoglutarate = 3-methyl-2-oxobutanoate + L-glutamate [RHEA:24813]
Step 4 of 4: branched-chain-amino-acid transaminase (EC 2.6.1.42). Genes: ilvE (BST12_04205, A0A1X0A3V3)
  L-isoleucine + 2-oxoglutarate = (S)-3-methyl-2-oxopentanoate + L-glutamate [RHEA:24801]
  L-valine + 2-oxoglutarate = 3-methyl-2-oxobutanoate + L-glutamate [RHEA:24813]
  L-leucine + 2-oxoglutarate = 4-methyl-2-oxopentanoate + L-glutamate [RHEA:18321]

Pathway: L-valine biosynthesis (amino-acid biosynthesis) in Mycobacterium angelicum.
